L-histidine degradation into L-glutamate in Indicator maculatus

Class: Amino-acid degradation. Proteins placed by automatic annotation (unreviewed entries).

Sub-pathway: N-formimidoyl-L-glutamate from L-histidine
Step 1 of 3: histidine ammonia-lyase (EC 4.3.1.3). Genes: Hal (INDMAC_R02341, A0A7L1G3Q1)
  L-histidine = trans-urocanate + NH4(+) [RHEA:21232]
Step 3 of 3: imidazolonepropionase (EC 3.5.2.7). Genes: Amdhd1 (INDMAC_R14211, A0A7L1G1M4)
  4-imidazolone-5-propanoate + H2O = N-formimidoyl-L-glutamate [RHEA:23660]

Not placed at a step:
Other members. Genes: Ftcd (INDMAC_R04308, A0A7L1G397)
